AMP biosynthesis via de novo pathway in Maribacter luteus

Class: Purine metabolism. Proteins placed by automatic annotation (unreviewed entries).

Sub-pathway: AMP from IMP
Step 1 of 2: adenylosuccinate synthase (EC 6.3.4.4). Genes: purA (GJ691_16040, A0A6I2MSW4)
  IMP + L-aspartate + GTP = N(6)-(1,2-dicarboxyethyl)-AMP + GDP + phosphate + 2 H(+) [RHEA:15753]
Step 2 of 2: adenylosuccinate lyase (EC 4.3.2.2). Genes: purB (GJ691_18170, A0A6I2MQB1)
  N(6)-(1,2-dicarboxyethyl)-AMP = fumarate + AMP [RHEA:16853]
  (2S)-2-[5-amino-1-(5-phospho-beta-D-ribosyl)imidazole-4-carboxamido]succinate = 5-amino-1-(5-phospho-beta-D-ribosyl)imidazole-4-carboxamide + fumarate [RHEA:23920]
